LPS lipid A biosynthesis in Mycobacterium ahvazicum

Class: Bacterial outer membrane biogenesis. Proteins placed by automatic annotation (unreviewed entries).

Member: UDP-N-acetylglucosamine diphosphorylase (EC 2.7.7.23); glucosamine-1-phosphate N-acetyltransferase (EC 2.3.1.157). Genes: glmU (MAAFP003_4401, A0A2K4YG03)
  N-acetyl-alpha-D-glucosamine 1-phosphate + UTP + H(+) = UDP-N-acetyl-alpha-D-glucosamine + diphosphate [RHEA:13509]
  alpha-D-glucosamine 1-phosphate + acetyl-CoA = N-acetyl-alpha-D-glucosamine 1-phosphate + CoA + H(+) [RHEA:13725]
